phylloquinol biosynthesis

Organism: Brassica oleracea var. capitata
Source: Boleracea_capitataCyc enzyme list, placed on PMN pathways by enzyme name (computationally predicted pathway/genome database)

Reaction steps:
1. 1,4-dihydroxy-2-naphthoate + an oxidized electron carrier => 2-carboxy-1,4-naphthoquinone + a reduced two electron carrier (RXN-17066)
   no enzyme is linked to this step in the database
2. 2-carboxy-1,4-naphthoquinone + phytyl diphosphate + H+ => demethylphylloquinone + diphosphate + CO2 (EC 2.5.1.130; RXN-7568)
   enzyme: 1,4-dihydroxy-2-naphthoate phytyltransferase, encoded by Bol036614
3. demethylphylloquinone + NADPH + H+ => demethylphylloquinol + NADP+ (EC 1.6.5.12; RXN-17007)
   enzyme: demethylphylloquinone dehydrogenase, encoded by Bol025817, Bol043767, Bol036057
4. S-adenosyl-L-methionine + demethylphylloquinol => phylloquinol + S-adenosyl-L-homocysteine + H+ (EC 2.1.1.329; RXN-7569)
   no enzyme is linked to this step in the database

Genes (4): Bol036614, Bol025817, Bol043767, Bol036057

Identifier: PWY-5027
Synonyms: vitamin K1 biosynthesis; phylloquinone biosynthesis
Pathway class: Phylloquinol Biosynthesis; Vitamin Biosynthesis
Part of: superpathway of phylloquinol biosynthesis
Linked pathways: 1,4-dihydroxy-2-naphthoate -> 1,4-dihydroxy-2-naphthoate biosynthesis II (plants); chorismate -> chorismate biosynthesis I
Evidence in the reference record: computational

Summary (from the reference record of this pathway):
General background: Phylloquinone (vitamin K1, 2-methyl-3-phytyl-1,4-naphthoquinone) acts as the electron transfer cofactor A1 of photosystem I (PS I) in higher plants and cyanobacteria. In microbial organisms a very similar compound menaquinone (menaquinol-8 biosynthesis) plays an essential role in several anaerobic electron transport systems [PMID 8626063]. The chemical structure of menaquinone (vitamin K2) exhibits a partly unsaturated predominantly C-40 side chain whereas phylloquinone consists of a mostly saturated, C-20 phytyl side chain [PMID 15686525]. The biosynthesis of phylloquinone was studied in detail in the cyanobacteria Synechocystis sp. PCC 6803 and the genes encoding enzymes of this pathway were identified by comparison with genes encoding enzymes of the menaquinone biosynthetic pathway in Escherichia coli [PMID 8626063]. With the isolation and functional confirmation of the homolog genes in Synechocystis encoding for phytyl transferase, 1,4-dihydroxy-2-naphthoate synthase [PMID 10722690], 2-phytyl-1,4-naphthoquinone methyltransferase [PMID 11772039], SHCHC synthase and o-succinylbenzoic acid-CoA synthase most of the enzymatic steps of the phylloquinone bisoynthesis have been determined and proven to be highly identical with those in the menaquinone biosynthesis. The biosynthesis of certain components of the multienzyme complex PS I of cyanobacteria and plants such as phylloquinone have been found to follow analogous routes including corresponding enzymatic activities which reflects the function and phylogenetic origin of PS I in photosynthetic species. About the pathway: The enzymatic steps involved in the biosynthesis of phylloquinone in cyanobacteria and plants are almost identical to the biosynthetic route leading to the microbial complement menaquinone. However, it has been demonstrated in cell suspensions of Galium mollugo that the formation of the key intermediate 1,4-dihydroxy-2-naphtoate (DHNA) preferably occurs via 4-(2'-carboxyphenyl)-4-oxobutyryl CoA. The o-succinylbenzoate CoA ligase catalyzes the attachment of the CoA to the C1 of the side chain of o-succinylbenzoate (OSB), creating the "aliphatic" variant of o-succinylbenzoate-CoA instead of forming the "aromatic" isomer where the CoA ester is attached to the aromatic carboxyl group. The following reaction, the prenylation of DHNA is the discernible step between phylloquinone and menaquinone biosynthesis. The DHNA phytyltransferase catalyzes the attachment of a C-20 phytyl side chain leading to demethylphylloquinone [PMID 15686525], whereas the microbial DHNA octaprenyltransferase attaches a C-40 side chain forming demethylmenaquinone-8. It has been found that phylloquinone is not absolutely required for efficient electron transfer in PS I [PMID 10722690]. In Synechocystis sp. PCC 6803 benzoquinones such as plastoquinone-9, usually acting as secondary electron acceptor in PS II [PMID 11470786] [PMID 15681848] can efficiently replace phylloquinone in the A1-site of PS I as a one-electron cofactor. However, as shown in an Arabidopsis mutant the deficiency of phylloquinone causes distortions in the thylakoid structure of chloroplasts, may abolish PS I and affects the functionality of PS II [PMID 15686525].
